# Folate biosynthesis - Camellia sinensis (tea plant)
KEGG pathway csin00790
Organism: Camellia sinensis (tea plant) (Eukaryotes > Plants > Eudicots > Tea family)
Projected from a reference pathway through KEGG orthologs, so not all of it need apply to this organism.
Class: Metabolism > Metabolism of cofactors and vitamins

Tetrahydrofolate biosynthesis, GTP => THF (module M00126, complete in this genome):
1. GTP => Formamidopyrimidine nucleoside triphosphate. GTP + H2O <=> Formamidopyrimidine nucleoside triphosphate (R00428, EC 3.5.4.16). Catalysed by GTP cyclohydrolase IA: 114268338, 114313235.
2. Formamidopyrimidine nucleoside triphosphate => 2,5-Diaminopyrimidine nucleoside triphosphate. Formamidopyrimidine nucleoside triphosphate + H2O <=> 2,5-Diaminopyrimidine nucleoside triphosphate + Formate (R05046, EC 3.5.4.16). Catalysed by GTP cyclohydrolase IA: 114268338, 114313235.
3. 2,5-Diaminopyrimidine nucleoside triphosphate <=> 2,5-Diamino-6-(5'-triphosphoryl-3',4'-trihydroxy-2'-oxopentyl)-amino-4-oxopyrimidine (R05048, EC 3.5.4.16). Catalysed by GTP cyclohydrolase IA: 114268338, 114313235.
4. 2,5-Diamino-6-(5'-triphosphoryl-3',4'-trihydroxy-2'-oxopentyl)-amino-4-oxopyrimidine => 7,8-Dihydroneopterin 3'-triphosphate. 7,8-Dihydroneopterin 3'-triphosphate + H2O <=> 2,5-Diamino-6-(5'-triphosphoryl-3',4'-trihydroxy-2'-oxopentyl)-amino-4-oxopyrimidine (R04639, EC 3.5.4.16). Catalysed by GTP cyclohydrolase IA: 114268338, 114313235.
5. 7,8-Dihydroneopterin 3'-triphosphate => Dihydroneopterin phosphate. Reaction R04638. No gene is listed for this step.
6. Dihydroneopterin phosphate => 7,8-Dihydroneopterin. Reaction R04621. No gene is listed for this step.
Alternative to steps 5-6: 7,8-Dihydroneopterin 3'-triphosphate => 7,8-Dihydroneopterin. 7,8-Dihydroneopterin 3'-triphosphate + 3 H2O <=> 7,8-Dihydroneopterin + 3 Orthophosphate (R04620, EC 3.1.3.1). Catalysed by alkaline phosphatase D: 114289648.
7. 7,8-Dihydroneopterin => 6-(Hydroxymethyl)-7,8-dihydropterin. 7,8-Dihydroneopterin <=> Glycolaldehyde + 6-(Hydroxymethyl)-7,8-dihydropterin (R03504, EC 4.1.2.25). Catalysed by 7,8-dihydroneopterin aldolase/epimerase/oxygenase: 114272456.
8. 6-(Hydroxymethyl)-7,8-dihydropterin => 6-Hydroxymethyl-7,8-dihydropterin diphosphate. ATP + 6-(Hydroxymethyl)-7,8-dihydropterin <=> AMP + 6-Hydroxymethyl-7,8-dihydropterin diphosphate (R03503, EC 2.7.6.3). Catalysed by 2-amino-4-hydroxy-6-hydroxymethyldihydropteridine diphosphokinase / dihydropteroate synthase: 114309557.
9. From the product of step 7: 6-(Hydroxymethyl)-7,8-dihydropterin => Dihydropteroate. 6-(Hydroxymethyl)-7,8-dihydropterin + 4-Aminobenzoate <=> Dihydropteroate + H2O (R03066, EC 2.5.1.15). Catalysed by 2-amino-4-hydroxy-6-hydroxymethyldihydropteridine diphosphokinase / dihydropteroate synthase: 114309557.
10. From the product of step 8: 6-Hydroxymethyl-7,8-dihydropterin diphosphate => Dihydropteroate. 6-Hydroxymethyl-7,8-dihydropterin diphosphate + 4-Aminobenzoate <=> Diphosphate + Dihydropteroate (R03067, EC 2.5.1.15). Catalysed by 2-amino-4-hydroxy-6-hydroxymethyldihydropteridine diphosphokinase / dihydropteroate synthase: 114309557.
11. Dihydropteroate => Dihydrofolate. ATP + Dihydropteroate + L-Glutamate <=> ADP + Orthophosphate + Dihydrofolate (R02237, EC 6.3.2.12, 6.3.2.17). Catalysed by folylpolyglutamate synthase: DFC (114271742), DFB (114296715); dihydrofolate synthase: GLA1 (114305842).
12. Dihydrofolate <=> Tetrahydrofolate. Tetrahydrofolate + NAD+ <=> Dihydrofolate + NADH + H+ (R00936, EC 1.5.1.3). Catalysed by dihydrofolate reductase / thymidylate synthase: 114264669, 114288633. Alternatively: Tetrahydrofolate + NADP+ <=> Dihydrofolate + NADPH + H+ (R00939, EC 1.5.1.3). Catalysed by dihydrofolate reductase / thymidylate synthase: 114264669, 114288633.

Molybdenum cofactor biosynthesis, GTP => molybdenum cofactor (module M00880, complete in this genome):
1. GTP => (8S)-3',8-Cyclo-7,8-dihydroguanosine 5'-triphosphate. GTP + S-Adenosyl-L-methionine + Reduced acceptor <=> (8S)-3',8-Cyclo-7,8-dihydroguanosine 5'-triphosphate + 5'-Deoxyadenosine + L-Methionine + Acceptor (R09394, EC 4.1.99.22). Catalysed by GTP 3',8-cyclase: CNX2 (114262969).
2. (8S)-3',8-Cyclo-7,8-dihydroguanosine 5'-triphosphate => Precursor Z. (8S)-3',8-Cyclo-7,8-dihydroguanosine 5'-triphosphate + H2O <=> Precursor Z + Diphosphate (R11372, EC 4.6.1.17). Catalysed by cyclic pyranopterin monophosphate synthase: CNX3 (114297157).
3. Precursor Z => Molybdopterin. Precursor Z + 2 Thiocarboxy-[sulfur-carrier protein] <=> Molybdopterin + 2 Sulfur-carrier protein (R09395, EC 2.8.1.12). Catalysed by molybdopterin synthase catalytic subunit: 114273606, 114322202.
4. Molybdopterin => Adenylated molybdopterin. ATP + Molybdopterin <=> Diphosphate + Adenylated molybdopterin (R09726, EC 2.7.7.75). Catalysed by gephyrin: 114314616.
5. Adenylated molybdopterin => Molybdoenzyme molybdenum cofactor. Adenylated molybdopterin + Molybdate <=> Molybdoenzyme molybdenum cofactor + AMP + H2O (R09735, EC 2.10.1.1). Catalysed by gephyrin: 114314616.

Further reactions:
GTP => 2,5-Diamino-6-(5-phospho-D-ribosylamino)pyrimidin-4(3H)-one. GTP + 4 H2O <=> Formate + 2,5-Diamino-6-(5-phospho-D-ribosylamino)pyrimidin-4(3H)-one + 2 Orthophosphate (R00425, EC 3.5.4.25). Catalysed by 3,4-dihydroxy 2-butanone 4-phosphate synthase / GTP cyclohydrolase II: 114259664, 114264718, 114284215, RIBA3 (114288551).
7,8-Dihydroneopterin => 7,8-Dihydroxanthopterin. 7,8-Dihydroneopterin + Oxygen <=> 7,8-Dihydroxanthopterin + Formate + Glycolaldehyde (R11037, EC 1.13.11.81). Catalysed by 7,8-dihydroneopterin aldolase/epimerase/oxygenase: 114272456.
7,8-Dihydroneopterin <=> 7,8-Dihydromonapterin (R11073, EC 5.1.99.8). Catalysed by 7,8-dihydroneopterin aldolase/epimerase/oxygenase: 114272456.
Dihydrofolate <=> Folate. Dihydrofolate + NAD+ <=> Folate + NADH + H+ (R02235, EC 1.5.1.3). Catalysed by dihydrofolate reductase / thymidylate synthase: 114264669, 114288633.
Folate => Tetrahydrofolate. Tetrahydrofolate + 2 NAD+ <=> Folate + 2 NADH + 2 H+ (R00937, EC 1.5.1.3). Catalysed by dihydrofolate reductase / thymidylate synthase: 114264669, 114288633.
Tetrahydrofolate <=> THF-L-glutamate. ATP + Tetrahydrofolate + L-Glutamate <=> ADP + Orthophosphate + THF-L-glutamate (R00942, EC 6.3.2.17). Catalysed by folylpolyglutamate synthase: DFC, DFB.
Folate => Tetrahydrofolate. Tetrahydrofolate + 2 NADP+ <=> Folate + 2 NADPH + 2 H+ (R00940, EC 1.5.1.3). Catalysed by dihydrofolate reductase / thymidylate synthase: 114264669, 114288633.
Dihydrofolate <=> Folate. Dihydrofolate + NADP+ <=> Folate + NADPH + H+ (R02236, EC 1.5.1.3). Catalysed by dihydrofolate reductase / thymidylate synthase: 114264669, 114288633.
6-Pyruvoyltetrahydropterin => 6-Lactoyl-5,6,7,8-tetrahydropterin. 6-Lactoyl-5,6,7,8-tetrahydropterin + NADP+ <=> 6-Pyruvoyltetrahydropterin + NADPH + H+ (R04285, EC 1.1.1.184, 1.1.1.21). Catalysed by aldehyde reductase: 114274852; carbonyl reductase 1: 114265933, 114275413, 114280100, 114313253.
4a-Hydroxytetrahydrobiopterin => Dihydrobiopterin. 4a-Hydroxytetrahydrobiopterin <=> Dihydrobiopterin + H2O (R04734, EC 4.2.1.96). Catalysed by 4a-hydroxytetrahydrobiopterin dehydratase: 114270889, 114290548, 114299832, 114312527, 114323686.
Sepiapterin => 7,8-Dihydrobiopterin. 7,8-Dihydrobiopterin + NADP+ <=> Sepiapterin + NADPH + H+ (R02975, EC 1.1.1.184). Catalysed by carbonyl reductase 1: 114265933, 114275413, 114280100, 114313253.
6-(1'-Hydroxy-2'-oxopropyl)-tetrahydropterin => Tetrahydrobiopterin. Tetrahydrobiopterin + NADP+ <=> 6-(1'-Hydroxy-2'-oxopropyl)-tetrahydropterin + NADPH + H+ (R11764, EC 1.1.1.21). Catalysed by aldehyde reductase: 114274852.
Molybdoenzyme molybdenum cofactor => Thio-molybdenum cofactor. Molybdoenzyme molybdenum cofactor + L-Cysteine + Reduced acceptor + H+ <=> Thio-molybdenum cofactor + L-Alanine + H2O + Acceptor (R11583, EC 2.8.1.9). Catalysed by molybdenum cofactor sulfurtransferase: ABA3 (114267032).
Chorismate => 4-Amino-4-deoxychorismate. Chorismate + L-Glutamine <=> 4-Amino-4-deoxychorismate + L-Glutamate (R01716, EC 2.6.1.85). Catalysed by para-aminobenzoate synthetase: EMB1997 (114285660).
4-Amino-4-deoxychorismate => 4-Aminobenzoate. 4-Amino-4-deoxychorismate <=> 4-Aminobenzoate + Pyruvate (R05553, EC 4.1.3.38). Catalysed by 4-amino-4-deoxychorismate lyase: 114319501, ADCL (114321798).
THF-polyglutamate <=> THF-polyglutamate. ATP + THF-polyglutamate(n) + L-Glutamate <=> ADP + Orthophosphate + THF-polyglutamate(n+1) (R04241, EC 6.3.2.17). Catalysed by folylpolyglutamate synthase: DFC, DFB.
THF-polyglutamate => Tetrahydrofolate. THF-polyglutamate + (n-1) H2O <=> Tetrahydrofolate + (n-1) L-Glutamate (R04242, EC 3.4.19.9). Catalysed by gamma-glutamyl hydrolase: 114263512.

Compounds on the reference map, across all species:
GTP; Tetrahydrofolate; 5-Phospho-alpha-D-ribose 1-diphosphate; 4-Hydroxybenzoate; Chorismate; Glycolaldehyde; Dihydrobiopterin; Tetrahydrobiopterin; Dihydrofolate; Folate; 4-Aminobenzoate; Sepiapterin; Dihydropteroate; 5,6,7,8-Tetrahydromethanopterin; 6-(Hydroxymethyl)-7,8-dihydropterin; 2,5-Diamino-6-(5-phospho-D-ribosylamino)pyrimidin-4(3H)-one; Pyrimidodiazepine; 7,8-Dihydrobiopterin; THF-polyglutamate; 6-Pyruvoyltetrahydropterin; 6-Lactoyl-5,6,7,8-tetrahydropterin; 6-Hydroxymethyl-7,8-dihydropterin diphosphate; 7,8-Dihydroneopterin; 7,8-Dihydroneopterin 3'-triphosphate; Formamidopyrimidine nucleoside triphosphate; 2,5-Diaminopyrimidine nucleoside triphosphate; Molybdopterin; Dihydroneopterin phosphate; Neopterin; 7,8-Dihydromethanopterin; 2,5-Diamino-6-(5'-triphosphoryl-3',4'-trihydroxy-2'-oxopentyl)-amino-4-oxopyrimidine; Biopterin; THF-L-glutamate; 4-Amino-4-deoxychorismate; 4a-Hydroxytetrahydrobiopterin; 7-Cyano-7-carbaguanine; 7-Aminomethyl-7-carbaguanine; Molybdoenzyme molybdenum cofactor; Precursor Z; Tetrahydrosarcinapterin; Adenylated molybdopterin; Guanylyl molybdenum cofactor; 6-Carboxy-5,6,7,8-tetrahydropterin; 7-Carboxy-7-carbaguanine; L-threo-Tetrahydrobiopterin; 4-(beta-D-Ribofuranosyl)aniline 5'-phosphate; N-[(7,8-Dihydropterin-6-yl)methyl]-4-(beta-D-ribofuranosyl)aniline 5'-phosphate; 7,8-Dihydroneopterin 2'-phosphate; 7,8-Dihydroneopterin 2',3'-cyclic phosphate; 5,6,7,8-Tetrahydromonapterin; 7,8-Dihydromonapterin; 7,8-Dihydroxanthopterin; 7,8-Dihydromonapterin 3'-triphosphate; 4-(beta-D-Ribofuranosyl)phenol 5'-phosphate; (8S)-3',8-Cyclo-7,8-dihydroguanosine 5'-triphosphate; Cytidylyl molybdenum cofactor; Thio-molybdenum cofactor; 6-(1'-Hydroxy-2'-oxopropyl)-tetrahydropterin

Modules complete in this genome:
Tetrahydrofolate biosynthesis, GTP => THF (M00126)
Molybdenum cofactor biosynthesis, GTP => molybdenum cofactor (M00880)

Related pathways:
Purine metabolism; Phenylalanine, tyrosine and tryptophan biosynthesis; One carbon pool by folate
